Organism: Halopenitus persicus CBA1233, genome GCF_002355635.1 (Euryarchaeota); 4 of 8 orthologous groups of one pathway present.

- CysH, Phosphoadenylyl sulfate (PAPS) reductase (COG0175; EC 1.8.4.8): CPZ00_RS01295 (WP_096389014.1, 323 aa)
- CysI, Sulfite reductase beta subunit (hemoprotein) (COG0155; EC 1.8.1.2): CPZ00_RS14390 (WP_096391513.1, 596 aa)
- CysE, Serine acetyltransferase (COG1045; EC 2.3.1.30): CPZ00_RS00080 (WP_096388808.1, 194 aa), CPZ00_RS11485 (WP_096391000.1, 290 aa)
- CysK, Cysteine synthase (COG0031; EC 2.5.1.47): CPZ00_RS12005 (WP_096391090.1, 310 aa), CPZ00_RS13485 (WP_096391729.1, 326 aa)
Not found in this genome: CysN (COG2895), MET3 (COG2046), CysC (COG0529), CysJ (COG0369)

Pathway or system: Cysteine biosynthesis.
